Biotin metabolism - Ehrlichia muris
KEGG pathway emr00780
Organism: Ehrlichia muris (Prokaryotes > Bacteria > Alphaproteobacteria > Ehrlichia)
The steps and any description are KEGG's general ones. This genome's genes are matched to them by orthology.
Class: Metabolism > Metabolism of cofactors and vitamins

Biotin (vitamin H or vitamin B7) is the essential cofactor of biotin-dependent carboxylases, such as pyruvate carboxylase and acetyl-CoA carboxylase. Mammals cannot synthesize biotin, while in bacteria, fungi, and plants it is synthesized from pimelate thioester through different pathways. In E. coli and many organisms, pimelate thioester is derived from malonyl-ACP. The pathway starts with the methylation to malonyl-ACP methyl ester, followed by the fatty acid chain elongation cycle to form pimeloyl-ACP methyl ester, which is then demethylated to form pimeloyl-ACP. Pimeloyl-ACP is converted to biotin through the final four steps in the biotin bicyclic ring assembly, which are conserved among biotin-producing organisms. In B. subtilis, biotin is derived from pimeloyl-ACP formed by oxidative cleavage of long-chain acyl-ACPs. Some bacteria synthesize biotin from pimeloyl-CoA derived from pimelate. Biotin is covalently attached to biotin-dependent carboxylase by biotin protein ligase, also known as holocarboxylase synthase in mammals, to form an active holocarboxylase. After degradation of the biotinylated carboxylase into biocytin, it is further degraded by biotinidase to release free biotin, which is recycled in holocarboxylase synthesis. Biotin is catabolized by beta-oxidation of the valeric acid side chain or oxidation of sulfur in the heterocyclic ring.

Biotin biosynthesis, pimeloyl-ACP/CoA => biotin (module M00123, complete in this genome):
Step 1: Pimeloyl-[acyl-carrier protein] => 8-Amino-7-oxononanoate. Pimeloyl-[acyl-carrier protein] + L-Alanine <=> 8-Amino-7-oxononanoate + Acyl-carrier protein + CO2 (R10124, EC 2.3.1.47). Catalysed by 8-amino-7-oxononanoate synthase: EMUR_00835.
Step 2: New starting compound: Pimeloyl-CoA => 8-Amino-7-oxononanoate. Pimeloyl-CoA + L-Alanine <=> 8-Amino-7-oxononanoate + CoA + CO2 (R03210, EC 2.3.1.47). Catalysed by 8-amino-7-oxononanoate synthase: EMUR_00835.
Step 3: 8-Amino-7-oxononanoate => 7,8-Diaminononanoate. S-Adenosyl-L-methionine + 8-Amino-7-oxononanoate <=> S-Adenosyl-4-methylthio-2-oxobutanoate + 7,8-Diaminononanoate (R03231, EC 2.6.1.62). Catalysed by adenosylmethionine---8-amino-7-oxononanoate aminotransferase: EMUR_01990, EMUR_02040.
Step 4: 7,8-Diaminononanoate => Dethiobiotin. ATP + 7,8-Diaminononanoate + CO2 <=> ADP + Orthophosphate + Dethiobiotin (R03182, EC 6.3.3.3). Catalysed by dethiobiotin synthetase: EMUR_04510.
Step 5: Dethiobiotin => Biotin. Dethiobiotin + Sulfur donor + 2 S-Adenosyl-L-methionine + 2 e- + 2 H+ <=> Biotin + 2 L-Methionine + 2 5'-Deoxyadenosine (R01078, EC 2.8.1.6). Catalysed by biotin synthase: EMUR_03435.

Pimeloyl-ACP biosynthesis, BioC-BioH pathway, malonyl-ACP => pimeloyl-ACP (module M00572, partly present):
Step 1: Malonyl-[acyl-carrier protein] => Malonyl-[acp] methyl ester. S-Adenosyl-L-methionine + Malonyl-[acyl-carrier protein] <=> S-Adenosyl-L-homocysteine + Malonyl-[acp] methyl ester (R09543, EC 2.1.1.197). Catalysed by malonyl-CoA O-methyltransferase: EMUR_00020.
Step 2: Malonyl-[acp] methyl ester => 3-Ketoglutaryl-[acp] methyl ester. Malonyl-[acp] methyl ester + Malonyl-[acyl-carrier protein] <=> 3-Ketoglutaryl-[acp] methyl ester + CO2 + Acyl-carrier protein (R10115, EC 2.3.1.179). Catalysed by 3-oxoacyl-[acyl-carrier-protein] synthase II: EMUR_01090.
Step 3: 3-Ketoglutaryl-[acp] methyl ester => 3-Hydroxyglutaryl-[acp] methyl ester. 3-Ketoglutaryl-[acp] methyl ester + NADPH + H+ <=> 3-Hydroxyglutaryl-[acp] methyl ester + NADP+ (R10116, EC 1.1.1.100). Catalysed by 3-oxoacyl-[acyl-carrier protein] reductase: EMUR_01980, EMUR_02030.
Step 4: 3-Hydroxyglutaryl-[acp] methyl ester => Enoylglutaryl-[acp] methyl ester. 3-Hydroxyglutaryl-[acp] methyl ester <=> Enoylglutaryl-[acp] methyl ester + H2O (R10117, EC 4.2.1.59). Catalysed by 3-hydroxyacyl-[acyl-carrier-protein] dehydratase: EMUR_04385.
Step 5: Enoylglutaryl-[acp] methyl ester => Glutaryl-[acp] methyl ester. Enoylglutaryl-[acp] methyl ester + NADPH + H+ <=> Glutaryl-[acp] methyl ester + NADP+ (R10118, EC 1.3.1.10). Catalysed by enoyl-[acyl-carrier protein] reductase I: EMUR_01390.
Step 6: Glutaryl-[acp] methyl ester => 3-Ketopimeloyl-[acp] methyl ester. Glutaryl-[acp] methyl ester + Malonyl-[acyl-carrier protein] <=> 3-Ketopimeloyl-[acp] methyl ester + CO2 + Acyl-carrier protein (R10119, EC 2.3.1.179). Catalysed by 3-oxoacyl-[acyl-carrier-protein] synthase II: EMUR_01090.
Step 7: 3-Ketopimeloyl-[acp] methyl ester => 3-Hydroxypimeloyl-[acp] methyl ester. 3-Ketopimeloyl-[acp] methyl ester + NADPH + H+ <=> 3-Hydroxypimeloyl-[acp] methyl ester + NADP+ (R10120, EC 1.1.1.100). Catalysed by 3-oxoacyl-[acyl-carrier protein] reductase: EMUR_01980, EMUR_02030.
Step 8: 3-Hydroxypimeloyl-[acp] methyl ester => Enoylpimeloyl-[acp] methyl ester. 3-Hydroxypimeloyl-[acp] methyl ester <=> Enoylpimeloyl-[acp] methyl ester + H2O (R10121, EC 4.2.1.59). Catalysed by 3-hydroxyacyl-[acyl-carrier-protein] dehydratase: EMUR_04385.
Step 9: Enoylpimeloyl-[acp] methyl ester => Pimeloyl-[acyl-carrier protein] methyl ester. Enoylpimeloyl-[acp] methyl ester + NADPH + H+ <=> Pimeloyl-[acyl-carrier protein] methyl ester + NADP+ (R10122, EC 1.3.1.10). Catalysed by enoyl-[acyl-carrier protein] reductase I: EMUR_01390.
Step 10: Pimeloyl-[acyl-carrier protein] methyl ester => Pimeloyl-[acyl-carrier protein]. Reaction R09725. No gene is listed for this step.

Further reactions:
* 8-Amino-7-(carboxyamino)nonanoate => Dethiobiotin. 8-Amino-7-(carboxyamino)nonanoate + ATP <=> Dethiobiotin + ADP + Orthophosphate (R12934, EC 6.3.3.3). Catalysed by dethiobiotin synthetase: EMUR_04510.
* Biotin => Biotinyl-5'-AMP. ATP + Biotin <=> Diphosphate + Biotinyl-5'-AMP (R01074, EC 6.3.4.15). Catalysed by BirA family transcriptional regulator, biotin operon repressor / biotin---[acetyl-CoA-carboxylase] ligase: EMUR_01230.
* Biotinyl-5'-AMP => Holo-[carboxylase]. Biotinyl-5'-AMP + Apo-[carboxylase] <=> AMP + Holo-[carboxylase] (R05145, EC 6.3.4.15). Catalysed by BirA family transcriptional regulator, biotin operon repressor / biotin---[acetyl-CoA-carboxylase] ligase: EMUR_01230.

Modules complete in this genome:
* Biotin biosynthesis, pimeloyl-ACP/CoA => biotin (M00123)
